Proline biosynthesis in Sulfurivermis fontis JG42

Genome GCF_004001245.1 (Gammaproteobacteria); 3 of 4 orthologous groups present.

- ProB, Glutamate 5-kinase (COG0263; EC 2.7.2.11): EP379_RS03545 (WP_127478819.1, 374 aa)
- ProA, Gamma-glutamyl phosphate reductase (COG0014; EC 1.2.1.41): EP379_RS11465 (WP_127477935.1, 418 aa)
- ProC, Pyrroline-5-carboxylate reductase (COG0345; EC 1.5.1.2): EP379_RS00125 (WP_127474535.1, 276 aa)
Not found in this genome: OCDMu (COG2423)
